SSTR5
Organism: Canis lupus familiaris

Ligands in cell-cell communication lists:
1. SST (Somatostatin): listed by ConnectomeDB2025; inferred from the human pair; PMID 7908405, 7988476, 9652348
2. UTS2B: listed by ConnectomeDB2025; inferred from the human pair; PMID 31556942